RNA polymerase in Candidatus Nanogingivalaceae bacterium

Genome GCA_015257785.3 (Other_Bacteria); 4 of 16 orthologous groups present.

- RpoA, DNA-directed RNA polymerase, alpha subunit/40 kD subunit (COG0202): HXK95_002150 (QWB91366.1, 307 aa)
- RpoB, DNA-directed RNA polymerase, beta subunit/140 kD subunit (COG0085): HXK95_001940 (QWB91325.2, 1114 aa)
- RpoC, DNA-directed RNA polymerase, beta' subunit/160 kD subunit (COG0086): HXK95_001935 (QWB91324.1, 1234 aa)
- RpoD, DNA-directed RNA polymerase, sigma subunit (sigma70/sigma32) (COG0568): HXK95_000315 (QWB91917.1, 272 aa), HXK95_001340 (QWB91842.1, 352 aa)
Not found in this genome: RpoE (COG1595), RpoE (COG3343), RpoEps (COG5503), RpoF (COG1460), RpoN (COG1508), RpoZ (COG1758), FliA (COG1191), RPB5 (COG2012), RPB7 (COG1095), RPB9 (COG1594), RPB11 (COG1761), RPC10 (COG1996)
